D-ribose degradation in Acinetobacter boissieri

Class: Carbohydrate metabolism. Proteins placed by automatic annotation (unreviewed entries).

Sub-pathway: D-ribose 5-phosphate from beta-D-ribopyranose
Step 2 of 2: ribokinase (EC 2.7.1.15). Genes: rbsK (SAMN05421733_103234, A0A1G6H5E0)
  D-ribose + ATP = D-ribose 5-phosphate + ADP + H(+) [RHEA:13697]
